Organism: Methylococcus geothermalis. Proteins placed by automatic annotation (unreviewed entries).

Member: molybdopterin synthase (EC 2.8.1.12). Genes: GNH96_02095 (A0A858Q4Z5)
  2 [molybdopterin-synthase sulfur-carrier protein]-C-terminal-Gly-aminoethanethioate + cyclic pyranopterin phosphate + H2O = molybdopterin + 2 [molybdopterin-synthase sulfur-carrier protein]-C-terminal Gly-Gly + 2 H(+) [RHEA:26333]
Member: molybdopterin molybdotransferase (EC 2.10.1.1). Genes: GNH96_07500 (A0A858Q7F3)
  adenylyl-molybdopterin + molybdate = Mo-molybdopterin + AMP + H(+) [RHEA:35047]
Member: GTP 3',8-cyclase (EC 4.1.99.22). Genes: moaA (GNH96_08245, A0A858Q827)
  GTP + AH2 + S-adenosyl-L-methionine = (8S)-3',8-cyclo-7,8-dihydroguanosine 5'-triphosphate + 5'-deoxyadenosine + L-methionine + A + H(+) [RHEA:49576]
Member: cyclic pyranopterin monophosphate synthase (EC 4.6.1.17). Genes: moaC (GNH96_04175, A0A858Q613)
  (8S)-3',8-cyclo-7,8-dihydroguanosine 5'-triphosphate = cyclic pyranopterin phosphate + diphosphate [RHEA:49580]
Other members. Genes: moaD (GNH96_02090, A0A858Q4V0), moaB (GNH96_06555, A0A858Q753)

Pathway: molybdopterin biosynthesis (cofactor biosynthesis) in Methylococcus geothermalis.
